Pyrimidine salvage in Halobacillus halophilus DSM 2266

Genome GCF_000284515.1 (Bacilli); 8 of 11 orthologous groups present.

- Cdd, Cytidine deaminase (COG0295; EC 3.5.4.5): HBHAL_RS10940 (WP_014643477.1, 135 aa)
- Upp, Uracil phosphoribosyltransferase (COG0035; EC 2.4.2.9): HBHAL_RS17460 (WP_014644830.1, 210 aa)
- PyrR, Uracil phosphoribosyltransferase (COG2065; EC 2.4.2.9): HBHAL_RS09290 (WP_014643135.1, 180 aa)
- Udk, Uridine kinase (COG0572; EC 2.7.1.48): HBHAL_RS12735 (WP_014643843.1, 213 aa), HBHAL_RS13700 (WP_014644035.1, 194 aa), HBHAL_RS20335 (WP_014642244.1, 689 aa)
- DeoA, Thymidine phosphorylase (COG0213; EC 2.4.2.4): HBHAL_RS11490 (WP_014643590.1, 433 aa)
- NrdB, Ribonucleotide reductase beta subunit (COG0208; EC 1.17.4.1): HBHAL_RS01670 (WP_014641602.1, 346 aa)
- NrdA, Ribonucleotide reductase alpha subunit (COG0209; EC 1.17.4.1): HBHAL_RS01675 (WP_014641603.1, 744 aa)
- Tdk, Thymidine kinase (COG1435; EC 2.7.1.21): HBHAL_RS17530 (WP_041601755.1, 206 aa)
Not found in this genome: SsnA (COG0402), Udp (COG2820), URH1 (COG1957)
